Pathway: Glycine, serine and threonine metabolism - Hyaena hyaena (striped hyena)
KEGG pathway hhv00260
Organism: Hyaena hyaena (striped hyena) (Eukaryotes > Animals > Mammals > Carnivora)
Derived from the reference map by orthology, which does not show that the pathway is active here.
Class: Metabolism > Amino acid metabolism

## Serine biosynthesis, glycerate-3P => serine (module M00020, complete in this genome)
1) 3-Phospho-D-glycerate <=> 3-Phosphonooxypyruvate. 3-Phospho-D-glycerate + NAD+ <=> 3-Phosphonooxypyruvate + NADH + H+ (R01513, EC 1.1.1.95). Catalysed by D-3-phosphoglycerate dehydrogenase / 2-oxoglutarate reductase: PHGDH (120247649).
2) 3-Phosphonooxypyruvate <=> O-Phospho-L-serine. O-Phospho-L-serine + 2-Oxoglutarate <=> 3-Phosphonooxypyruvate + L-Glutamate (R04173, EC 2.6.1.52). Catalysed by phosphoserine aminotransferase: 120238456.
3) O-Phospho-L-serine => L-Serine. O-Phospho-L-serine + H2O <=> L-Serine + Orthophosphate (R00582, EC 3.1.3.3). Catalysed by phosphoserine phosphatase: PSPH (120235657).

## Betaine biosynthesis, choline => betaine (module M00555, complete in this genome)
1) Choline => Betaine aldehyde. Choline + Acceptor <=> Betaine aldehyde + Reduced acceptor (R01025, EC 1.1.99.1). Catalysed by choline dehydrogenase: CHDH (120239389).
2) Betaine aldehyde => Betaine. Betaine aldehyde + NAD+ + H2O <=> Betaine + NADH + 2 H+ (R02565, EC 1.2.1.8). Catalysed by aldehyde dehydrogenase family 7 member A1: ALDH7A1 (120234735). Alternatively: Betaine aldehyde + NADP+ + H2O <=> Betaine + NADPH + 2 H+ (R02566, EC 1.2.1.8). Catalysed by aldehyde dehydrogenase family 7 member A1: ALDH7A1.

## Glycine cleavage system (module M00621, complete in this genome)
1) Glycine + Lipoylprotein <=> [Protein]-S8-aminomethyldihydrolipoyllysine + CO2 (R03425, EC 1.4.4.2). Catalysed by glycine cleavage system P protein (glycine dehydrogenase): GLDC (120220119).
2) [Protein]-S8-aminomethyldihydrolipoyllysine + Tetrahydrofolate <=> Dihydrolipoylprotein + 5,10-Methylenetetrahydrofolate + Ammonia (R04125, EC 2.1.2.10). Catalysed by glycine cleavage system T protein (aminomethyltransferase): AMT (120229393).
3) Dihydrolipoylprotein => Lipoylprotein. Dihydrolipoylprotein + NAD+ <=> Lipoylprotein + NADH + H+ (R03815, EC 1.8.1.4). Catalysed by dihydrolipoyl dehydrogenase: DLD (120241859).
4) From the substrate of step 2: Glycine + Tetrahydrofolate => Ammonia + 5,10-Methylenetetrahydrofolate. Glycine + Tetrahydrofolate + NAD+ <=> 5,10-Methylenetetrahydrofolate + Ammonia + CO2 + NADH + H+ (R01221, EC 1.4.1.27). Catalysed by glycine cleavage system P protein (glycine dehydrogenase): GLDC; dihydrolipoyl dehydrogenase: DLD; glycine cleavage system T protein (aminomethyltransferase): AMT; glycine cleavage system H protein: GCSH (120227920), 120242406.

## Betaine metabolism, animals, betaine => glycine (module M00974, complete in this genome)
1) Betaine => N,N-Dimethylglycine. Betaine + L-Homocysteine <=> N,N-Dimethylglycine + L-Methionine (R02821, EC 2.1.1.5). Catalysed by betaine-homocysteine S-methyltransferase: BHMT (120242011).
2) N,N-Dimethylglycine => Sarcosine. N,N-Dimethylglycine + Tetrahydrofolate + Electron-transferring flavoprotein <=> Sarcosine + 5,10-Methylenetetrahydrofolate + Reduced electron-transferring flavoprotein (R01565, EC 1.5.8.4). Catalysed by dimethylglycine dehydrogenase: DMGDH (120242009).
3) Sarcosine => Glycine. Sarcosine + Tetrahydrofolate + Electron-transferring flavoprotein <=> Glycine + 5,10-Methylenetetrahydrofolate + Reduced electron-transferring flavoprotein (R00611, EC 1.5.8.3). Catalysed by sarcosine dehydrogenase: SARDH (120247321).

## Cysteine biosynthesis, homocysteine + serine => cysteine (module M00338, complete in this genome)
1) L-Serine + L-Homocysteine => L-Cystathionine. L-Serine + L-Homocysteine <=> L-Cystathionine + H2O (R01290, EC 4.2.1.22). Catalysed by cystathionine beta-synthase: CBS (120240665).
2) L-Cystathionine <=> L-Cysteine. L-Cystathionine + H2O <=> L-Cysteine + Ammonia + 2-Oxobutanoate (R01001, EC 4.4.1.1). Catalysed by cystathionine gamma-lyase: CTH (120220256).

## Creatine pathway (module M00047, complete in this genome)
1) L-Arginine => Guanidinoacetate. L-Arginine + Glycine <=> L-Ornithine + Guanidinoacetate (R00565, EC 2.1.4.1). Catalysed by glycine amidinotransferase: GATM (120243802).
2) Guanidinoacetate => Creatine. S-Adenosyl-L-methionine + Guanidinoacetate <=> S-Adenosyl-L-homocysteine + Creatine (R01883, EC 2.1.1.2). Catalysed by guanidinoacetate N-methyltransferase: GAMT (120242358).
3) Creatine => Phosphocreatine. ATP + Creatine <=> ADP + Phosphocreatine (R01881, EC 2.7.3.2). Catalysed by creatine kinase: CKMT2 (120222316), CKMT1A (120232299), CKB (120247777); creatine kinase M-type: CKM (120242413).
4) Phosphocreatine => Creatinine. Phosphocreatine <=> Creatinine + Orthophosphate (R07420). Non-enzymatic.

## Further reactions
  Sarcosine => Glycine. Sarcosine + H2O + Oxygen <=> Glycine + Formaldehyde + Hydrogen peroxide (R00610, EC 1.5.3.1). Catalysed by sarcosine oxidase / L-pipecolate oxidase: PIPOX (120246175).
  Glycine <=> L-Serine. 5,10-Methylenetetrahydrofolate + Glycine + H2O <=> Tetrahydrofolate + L-Serine (R00945, EC 2.1.2.1). Catalysed by glycine hydroxymethyltransferase: SHMT2 (120224878), SHMT1 (120228733).
  L-Serine => Pyruvate. L-Serine <=> Pyruvate + Ammonia (R00220, EC 4.3.1.17, 4.3.1.19). Catalysed by L-serine/L-threonine ammonia-lyase: SDSL (120241609), SDS (120245972).
  L-Threonine <=> Glycine. L-Threonine <=> Glycine + Acetaldehyde (R00751, EC 4.1.2.48). Catalysed by threonine aldolase: 120228120.
  Glycine => Glyoxylate. Glycine + H2O + Oxygen <=> Glyoxylate + Ammonia + Hydrogen peroxide (R00366, EC 1.4.3.3). Catalysed by D-amino-acid oxidase: DAO (120248477).
  Glycine <=> Sarcosine. S-Adenosyl-L-methionine + Glycine <=> S-Adenosyl-L-homocysteine + Sarcosine (R00367, EC 2.1.1.20). Catalysed by glycine N-methyltransferase: GNMT (120231230).
  Glycine <=> L-2-Amino-3-oxobutanoic acid. Acetyl-CoA + Glycine <=> CoA + L-2-Amino-3-oxobutanoic acid (R00371, EC 2.3.1.29). Catalysed by glycine C-acetyltransferase: GCAT (120241135).
  Aminoacetone => Methylglyoxal. Aminoacetone + H2O + Oxygen <=> Methylglyoxal + Ammonia + Hydrogen peroxide (R02529, EC 1.4.3.21, 1.4.3.4). Catalysed by monoamine oxidase: MAOA (120245055), MAOB (120245059); primary-amine oxidase: AOC3 (120226090), 120227696, 120227699.
  Glycine <=> Glyoxylate. Glycine + 2-Oxoglutarate <=> Glyoxylate + L-Glutamate (R00372, EC 2.6.1.44). Catalysed by alanine-glyoxylate transaminase / (R)-3-amino-2-methylpropionate-pyruvate transaminase: AGXT2 (120242473); alanine-glyoxylate transaminase / serine-glyoxylate transaminase / serine-pyruvate transaminase: AGXT (120229494).
  Glycine => 5-Aminolevulinate. Succinyl-CoA + Glycine <=> 5-Aminolevulinate + CoA + CO2 (R00830, EC 2.3.1.37). Catalysed by 5-aminolevulinate synthase: ALAS2 (120226645), ALAS1 (120239418).
  Glycine <=> L-Allothreonine. L-Allothreonine <=> Glycine + Acetaldehyde (R06171, EC 4.1.2.48). Catalysed by threonine aldolase: 120228120.
  L-Threonine => 2-Oxobutanoate. L-Threonine <=> 2-Oxobutanoate + Ammonia (R00996, EC 4.3.1.19). Catalysed by L-serine/L-threonine ammonia-lyase: SDSL, SDS.
  L-Threonine => L-2-Amino-3-oxobutanoic acid. L-Threonine + NAD+ <=> L-2-Amino-3-oxobutanoic acid + NADH + H+ (R01465, EC 1.1.1.103). Catalysed by threonine 3-dehydrogenase: 120222034.
  L-Serine <=> Hydroxypyruvate. L-Serine + Pyruvate <=> Hydroxypyruvate + L-Alanine (R00585, EC 2.6.1.51). Catalysed by alanine-glyoxylate transaminase / serine-glyoxylate transaminase / serine-pyruvate transaminase: AGXT.
  L-Serine <=> Glycine. L-Serine + Glyoxylate <=> Hydroxypyruvate + Glycine (R00588, EC 2.6.1.45). Catalysed by alanine-glyoxylate transaminase / serine-glyoxylate transaminase / serine-pyruvate transaminase: AGXT.
  L-Serine <=> D-Serine (R00589, EC 5.1.1.18). Catalysed by serine racemase: SRR (120245165).
  L-Serine => L-Cysteine. L-Serine + Hydrogen sulfide <=> L-Cysteine + H2O (R00891, EC 4.2.1.22). Catalysed by cystathionine beta-synthase: CBS.
  D-Glycerate <=> Hydroxypyruvate. D-Glycerate + NAD+ <=> Hydroxypyruvate + NADH + H+ (R01388, EC 1.1.1.81). Catalysed by glyoxylate/hydroxypyruvate reductase: GRHPR (120233538).
  D-Glycerate <=> Hydroxypyruvate. D-Glycerate + NADP+ <=> Hydroxypyruvate + NADPH + H+ (R01392, EC 1.1.1.79, 1.1.1.81). Catalysed by glyoxylate/hydroxypyruvate reductase: GRHPR.
  D-Glycerate => 2-Phospho-D-glycerate. D-Glycerate + ATP <=> 2-Phospho-D-glycerate + ADP (R08572, EC 2.7.1.165). Catalysed by glycerate 2-kinase: GLYCTK (120239443).
  2-Phospho-D-glycerate <=> 3-Phospho-D-glycerate (R01518, EC 5.4.2.11). Catalysed by 2,3-bisphosphoglycerate-dependent phosphoglycerate mutase: PGAM1 (120230609), PGAM2 (120238896); bisphosphoglycerate/phosphoglycerate mutase: BPGM (120238873).

## Modules complete in this genome
  Serine biosynthesis, glycerate-3P => serine (M00020)
  Cysteine biosynthesis, homocysteine + serine => cysteine (M00338)
  Creatine pathway (M00047)
  Betaine biosynthesis, choline => betaine (M00555)
  Glycine cleavage system (M00621)
  Betaine metabolism, animals, betaine => glycine (M00974)
